Galactose metabolism in Kribbella antiqua

Class: Carbohydrate metabolism. Proteins placed by automatic annotation (unreviewed entries).

Member: galactokinase (EC 2.7.1.6). Genes: galK (EV646_11163, A0A4R2IGC3)
  alpha-D-galactose + ATP = alpha-D-galactose 1-phosphate + ADP + H(+) [RHEA:13553]
Member: UDP-glucose--hexose-1-phosphate uridylyltransferase (EC 2.7.7.12). Genes: EV646_11162 (A0A4V2S3C0)
  alpha-D-galactose 1-phosphate + UDP-alpha-D-glucose = alpha-D-glucose 1-phosphate + UDP-alpha-D-galactose [RHEA:13989]
Member: UDP-glucose 4-epimerase (EC 5.1.3.2). Genes: EV646_106139 (A0A4V2S450)
  UDP-alpha-D-glucose = UDP-alpha-D-galactose [RHEA:22168]
